Organism: Psittacicella hinzii. Proteins placed by automatic annotation (unreviewed entries).

Sub-pathway: phosphatidylglycerol from CDP-diacylglycerol
Step 2 of 2: phosphatidylglycerophosphatase (EC 3.1.3.27). Genes: CKF54_07895 (A0A3A1Y0T6), CKF58_00055 (A0A3A1YT57)
  a 1,2-diacyl-sn-glycero-3-phospho-(1'-sn-glycero-3'-phosphate) + H2O = a 1,2-diacyl-sn-glycero-3-phospho-(1'-sn-glycerol) + phosphate [RHEA:33751]

Pathway: phosphatidylglycerol biosynthesis (phospholipid metabolism) in Psittacicella hinzii.
